Organism: Streptomyces parvus. Proteins placed by automatic annotation (unreviewed entries).

Sub-pathway: D-alanine from L-alanine
Step 1 of 1: alanine racemase (EC 5.1.1.1). Genes: FY004_19725 (A0A5D4J6H3)
  L-alanine = D-alanine [RHEA:20249]

Pathway: D-alanine biosynthesis (amino-acid biosynthesis) in Streptomyces parvus.
